# wnt2
Organism: Danio rerio
Protein name: Protein Wnt-2

Receptors in cell-cell communication lists:
- fzd1: listed by ConnectomeDB2025; inferred from the human pair; PMID 10557084
- fzd1+lrp5: listed by CellChatDB; WNT signalling; secreted signaling; KEGG: mmu04310; PMID 23209147
- fzd1+lrp6: listed by CellChatDB; WNT signalling; secreted signaling; KEGG: mmu04310; PMID 23209147
- fzd10+lrp5: listed by CellChatDB; WNT signalling; secreted signaling; KEGG: mmu04310; PMID 23209147
- fzd10+lrp6: listed by CellChatDB; WNT signalling; secreted signaling; KEGG: mmu04310; PMID 23209147
- fzd2: listed by ConnectomeDB2025; inferred from the human pair; PMID 32766155
- fzd2+lrp5: listed by CellChatDB; WNT signalling; secreted signaling; KEGG: mmu04310; PMID 23209147
- fzd2+lrp6: listed by CellChatDB; WNT signalling; secreted signaling; KEGG: mmu04310; PMID 23209147
- fzd3a+lrp5: listed by CellChatDB; WNT signalling; secreted signaling; KEGG: mmu04310; PMID 23209147
- fzd3a+lrp6: listed by CellChatDB; WNT signalling; secreted signaling; KEGG: mmu04310; PMID 23209147
- fzd3b+lrp5: listed by CellChatDB; WNT signalling; secreted signaling; KEGG: mmu04310; PMID 23209147
- fzd3b+lrp6: listed by CellChatDB; WNT signalling; secreted signaling; KEGG: mmu04310; PMID 23209147
- fzd4: listed by ConnectomeDB2025; inferred from the human pair; PMID 18302287
- fzd4+lrp5: listed by CellChatDB; WNT signalling; secreted signaling; KEGG: mmu04310; PMID 23209147
- fzd4+lrp6: listed by CellChatDB; WNT signalling; secreted signaling; KEGG: mmu04310; PMID 23209147
- fzd5 (Frizzled-5): listed by ConnectomeDB2025; inferred from the human pair; PMID 11092808
- fzd5+lrp5: listed by CellChatDB; WNT signalling; secreted signaling; KEGG: mmu04310; PMID 23209147
- fzd5+lrp6: listed by CellChatDB; WNT signalling; secreted signaling; KEGG: mmu04310; PMID 23209147
- fzd6: listed by ConnectomeDB2025; inferred from the human pair; PMID 24873871
- fzd6+lrp5: listed by CellChatDB; WNT signalling; secreted signaling; KEGG: mmu04310; PMID 23209147
- fzd6+lrp6: listed by CellChatDB; WNT signalling; secreted signaling; KEGG: mmu04310; PMID 23209147
- fzd7a+lrp5: listed by CellChatDB; WNT signalling; secreted signaling; KEGG: mmu04310; PMID 23209147
- fzd7a+lrp6: listed by CellChatDB; WNT signalling; secreted signaling; KEGG: mmu04310; PMID 23209147
- fzd7b+lrp5: listed by CellChatDB; WNT signalling; secreted signaling; KEGG: mmu04310; PMID 23209147
- fzd7b+lrp6: listed by CellChatDB; WNT signalling; secreted signaling; KEGG: mmu04310; PMID 23209147
- fzd8a: listed by ConnectomeDB2025; inferred from the human pair; PMID 23815780
- fzd8a+lrp5: listed by CellChatDB; WNT signalling; secreted signaling; KEGG: mmu04310; PMID 23209147
- fzd8a+lrp6: listed by CellChatDB; WNT signalling; secreted signaling; KEGG: mmu04310; PMID 23209147
- fzd8b+lrp5: listed by CellChatDB; WNT signalling; secreted signaling; KEGG: mmu04310; PMID 23209147
- fzd8b+lrp6: listed by CellChatDB; WNT signalling; secreted signaling; KEGG: mmu04310; PMID 23209147
- fzd9a: listed by ConnectomeDB2025; inferred from the human pair; PMID 12138115
- fzd9a+lrp5: listed by CellChatDB; WNT signalling; secreted signaling; KEGG: mmu04310; PMID 23209147
- fzd9a+lrp6: listed by CellChatDB; WNT signalling; secreted signaling; KEGG: mmu04310; PMID 23209147
- fzd9b+lrp5: listed by CellChatDB; WNT signalling; secreted signaling; KEGG: mmu04310; PMID 23209147
- fzd9b+lrp6: listed by CellChatDB; WNT signalling; secreted signaling; KEGG: mmu04310; PMID 23209147
- lrp5: listed by ConnectomeDB2025; inferred from the human pair; PMID 33545636
- lrp6: listed by ConnectomeDB2025; inferred from the human pair; PMID 20713706